EMBL GEMs Hyphomicrobium denitrificans ATCC 51888: Putative Transporters
Organism: Hyphomicrobium denitrificans ATCC 51888
4 reactions and 2 genes.
The model file names no subsystems; reactions are grouped by the subsystem or pathway that their identifiers have in BiGG, VMH, KEGG or MetaCyc, so a group may be only a fragment of its pathway.

- Cyanate [extracellular space] + H+ [extracellular space] -> Cyanate [cytosol] + H+ [cytosol]. Cyanate transport via proton symport, no gene assigned.
- 4-Aminobutanoate [cytosol] + L-Glutamate [extracellular space] <-> L-Glutamate [cytosol] + 4-Aminobutanoate [extracellular space]. 4-aminobutyrate/glutamate antiport, no gene assigned.
- 3-hydroxycinnamic acid [extracellular space] + H+ [extracellular space] <-> 3-hydroxycinnamic acid [cytosol] + H+ [cytosol]. 3-hydroxycinnamic acid transport via proton symport, reversible, encoded by WP_013215331.1.
- H+ [extracellular space] + Phenylpropanoate [extracellular space] <-> H+ [cytosol] + Phenylpropanoate [cytosol]. 3-phenylpropionate transport via proton symport, reversible, encoded by WP_013215594.1.

Genes: WP_013215331.1, WP_013215594.1